A KEGG organism pathway
Organism: Glaciecola sp. 4H-3-7+YE-5 (Prokaryotes > Bacteria > other Gammaproteobacteria > Glaciecola)
The steps and any description are KEGG's general ones. This genome's genes are matched to them by orthology.

[Reaction sequence 1 (genes listed for only part of it)]
1) Pyruvate => (R)-2-Methylmalate. Reaction R07399. No gene is listed for this step.
2) (R)-2-Methylmalate <=> 2-Methylmaleate. (R)-2-Methylmalate <=> 2-Methylmaleate + H2O (R03896, EC 4.2.1.35). Catalysed by 3-isopropylmalate/(R)-2-methylmalate dehydratase large subunit: Glaag_1083, Glaag_1536; 3-isopropylmalate/(R)-2-methylmalate dehydratase small subunit: Glaag_1082, Glaag_1537.
3) 2-Methylmaleate <=> D-erythro-3-Methylmalate. 2-Methylmaleate + H2O <=> D-erythro-3-Methylmalate (R03898, EC 4.2.1.35). Catalysed by 3-isopropylmalate/(R)-2-methylmalate dehydratase large subunit: Glaag_1083, Glaag_1536; 3-isopropylmalate/(R)-2-methylmalate dehydratase small subunit: Glaag_1082, Glaag_1537.
4) D-erythro-3-Methylmalate <=> 2-Oxobutanoate. 2-Oxobutanoate + CO2 + NADH + H+ <=> D-erythro-3-Methylmalate + NAD+ (R00994, EC 1.1.1.85). Catalysed by 3-isopropylmalate dehydrogenase: Glaag_1084.

[Further reactions]
  Pyruvate => Parapyruvate. Parapyruvate <=> 2 Pyruvate (R00008, EC 4.1.3.17). Catalysed by 4-hydroxy-4-methyl-2-oxoglutarate aldolase: Glaag_0662.
  Pyruvate => (S)-2-Acetolactate. (S)-2-Acetolactate + CO2 <=> 2 Pyruvate (R00226, EC 2.2.1.6). Catalysed by acetolactate synthase I/II/III large subunit: Glaag_0695, Glaag_3828; acetolactate synthase I/III small subunit: Glaag_0696.
  Itaconate <=> Itaconyl-CoA. ATP + Itaconate + CoA <=> ADP + Orthophosphate + Itaconyl-CoA (R02404, EC 6.2.1.5). Catalysed by succinyl-CoA synthetase alpha subunit: Glaag_1785; succinyl-CoA synthetase beta subunit: Glaag_1784.
  (3S)-Citramalyl-CoA <=> Pyruvate. (3S)-Citramalyl-CoA <=> Acetyl-CoA + Pyruvate (R00237, EC 4.1.3.25). Catalysed by (S)-citramalyl-CoA lyase: Glaag_1577.
  (3S)-Citramalyl-CoA <=> Itaconyl-CoA. (3S)-Citramalyl-CoA <=> Itaconyl-CoA + H2O (R02491, EC 4.2.1.56). Catalysed by itaconyl-CoA hydratase: Glaag_1578.

[Compounds on the reference map, across all species]
Pyruvate; Acetyl-CoA; L-Glutamate; 2-Oxoglutarate; Acetate; Glyoxylate; Propanoyl-CoA; 2-Oxobutanoate; cis-Aconitate; Itaconate; Itaconyl-CoA; 4-Methylene-L-glutamate; (R)-Acetoin; (3S)-Citramalyl-CoA; 4-Methylene-L-glutamine; Mesaconate; 2-Methylmaleate; trans-Aconitate; (R)-2-Methylmalate; (S)-2-Methylmalate; 2-Hydroxyglutarate; Propanoyl phosphate; L-threo-3-Methylaspartate; (S)-2-Acetolactate; L-erythro-3-Methylmalyl-CoA; 2-Methylfumaryl-CoA; L-threo-3-Methylmalate; Methyloxaloacetate; D-threo-3-Methylmalate; D-erythro-3-Methylmalate; Parapyruvate; 4-Hydroxy-4-methylglutamate; 4-Methylene-2-oxoglutarate; 4-Methyl-L-glutamate; 2-Hydroxyparaconate

The pathway described above: C5-Branched dibasic acid metabolism - Glaciecola sp. 4H-3-7+YE-5
KEGG pathway gag00660
Class: Metabolism > Carbohydrate metabolism

[Related pathways]
  Glycolysis / Gluconeogenesis; Citrate cycle (TCA cycle); Alanine, aspartate and glutamate metabolism; Valine, leucine and isoleucine biosynthesis; Pyruvate metabolism; Propanoate metabolism; Nicotinate and nicotinamide metabolism
